MapMan bin: Protein biosynthesis > ribosome biogenesis > small ribosomal subunit (SSU) > SSU processome > pre-40S ribosomal subunit nuclear assembly > assembly factor (Sof1)
Species: Chenopodium quinoa
Database: MapMan bin assignment (MapMan store resource 546)
Identifier: 17.1.3.2.1.7
Parent bin: Protein biosynthesis > ribosome biogenesis > small ribosomal subunit (SSU) > SSU processome > pre-40S ribosomal subunit nuclear assembly

Genes assigned to this bin (2):
- aur62008772-ra
- aur62025466-ra
